Vesicle trafficking > Golgi-ER retrograde trafficking > protein cargo receptor activities
Citrus clementina, MapMan bin assignment (PLAZA 5.0)

Identifier: 22.2.2
Parent bin: Vesicle trafficking > Golgi-ER retrograde trafficking
Child terms with annotated genes: Vesicle trafficking > Golgi-ER retrograde trafficking > protein cargo receptor activities > cargo receptor (ERV-A) (2); Vesicle trafficking > Golgi-ER retrograde trafficking > protein cargo receptor activities > cargo receptor (PDI-C) (2); Vesicle trafficking > Golgi-ER retrograde trafficking > protein cargo receptor activities > K/HDEL-signature cargo receptor (ERD2) (4); Vesicle trafficking > Golgi-ER retrograde trafficking > protein cargo receptor activities > membrane protein cargo receptor (RER1) (4)

Vesicle trafficking > Golgi-ER retrograde trafficking > protein cargo receptor activities > cargo receptor (ERV-A) (2):
LOC18041322 LOC18038185

Vesicle trafficking > Golgi-ER retrograde trafficking > protein cargo receptor activities > cargo receptor (PDI-C) (2):
LOC18053205, LOC18054285

Vesicle trafficking > Golgi-ER retrograde trafficking > protein cargo receptor activities > K/HDEL-signature cargo receptor (ERD2) (4):
Ciclev10022661m.g LOC18033273 LOC18049747 LOC18053229

Vesicle trafficking > Golgi-ER retrograde trafficking > protein cargo receptor activities > membrane protein cargo receptor (RER1) (4):
LOC18034723, LOC18035716, LOC18037484, LOC18041766
